Ergosterol biosynthesis in Microthyrium microscopicum

Class: Steroid metabolism. Proteins placed by automatic annotation (unreviewed entries).

Other members. Genes: BT63DRAFT_429105 (A0A6A6U146)
